Chromatin organisation > post-translational histone modification > PRC1 bifunctional histone ubiquitination and methylation reader complex > core components > modification writer component BMI1
Allium sativum, MapMan bin assignment (PLAZA 5.0)

Identifier: 12.3.6.1.1
Parent bin: Chromatin organisation > post-translational histone modification > PRC1 bifunctional histone ubiquitination and methylation reader complex > core components

Genes assigned to this bin (3):
- Asa1G04585
- Asa1G04586
- Asa4G03975
